A KEGG organism pathway
Organism: Corynebacterium xerosis (Prokaryotes > Bacteria > Actinomycetota > Corynebacterium)
Genes are placed on KEGG's reference pathway by orthology. The organism may not use every step.
Only part of this genome's gene assignments is listed here.

[Genes]
- ruvC (FOB82_11735): crossover junction endodeoxyribonuclease RuvC [K01159; EC 3.1.21.10]
- dnaB (FOB82_05240): replicative DNA helicase [K02314; EC 5.6.2.3]
- polA (FOB82_00195): DNA polymerase I [K02335; EC 2.7.7.7]
- dnaE (FOB82_00595): DNA polymerase III subunit alpha [K02337; EC 2.7.7.7]
- FOB82_00495: DNA polymerase III subunit epsilon [K02342; EC 2.7.7.7]
- FOB82_00870: DNA polymerase III subunit epsilon [K02342; EC 2.7.7.7]
- ssb (FOB82_05250): single-strand DNA-binding protein [K03111]
- ssb (FOB82_08615): single-strand DNA-binding protein [K03111]
- ruvA (FOB82_11740): holliday junction DNA helicase RuvA [K03550]
- ruvB (FOB82_11745): holliday junction DNA helicase RuvB [K03551; EC 5.6.2.4]
- recA (FOB82_11255): recombination protein RecA [K03553]
- recO (FOB82_01375): DNA repair protein RecO (recombination protein O) [K03584]
- recF (FOB82_05430): DNA replication and repair protein RecF [K03629]
- recN (FOB82_12900): DNA repair protein RecN (Recombination protein N) [K03631]
- FOB82_08800: RecQ family ATP-dependent DNA helicase [K03654; EC 5.6.2.4]
- FOB82_08245: AAA family ATPase [K03657; EC 5.6.2.4]
- FOB82_11975: primosomal protein N' [K04066; EC 5.6.2.4]
- recR (FOB82_06375): recombination protein RecR [K06187]

Name of this pathway: Homologous recombination - Corynebacterium xerosis
KEGG pathway cxe03440
Class: Genetic Information Processing > Replication and repair

Homologous recombination (HR) is essential for the accurate repair of DNA double-strand breaks (DSBs), potentially lethal lesions. HR takes place in the late S-G2 phase of the cell cycle and involves the generation of a single-stranded region of DNA, followed by strand invasion, formation of a Holliday junction, DNA synthesis using the intact strand as a template, branch migration and resolution. It is investigated that RecA/Rad51 family proteins play a central role. The breast cancer susceptibility protein Brca2 and the RecQ helicase BLM (Bloom syndrome mutated) are tumor suppressors that maintain genome integrity, at least in part, through HR.
